D-ribose degradation in Alicyclobacillus acidocaldarius subsp. acidocaldarius DSM 446

Class: Carbohydrate metabolism. Proteins placed by automatic annotation (unreviewed entries).

Sub-pathway: D-ribose 5-phosphate from beta-D-ribopyranose
Step 1 of 2: D-ribose pyranase (EC 5.4.99.62). Genes: rbsD (Aaci_2280, C8WRM8)
  beta-D-ribopyranose = beta-D-ribofuranose [RHEA:25432]
Step 2 of 2: ribokinase (EC 2.7.1.15). Genes: rbsK (Aaci_2276, C8WRM4)
  D-ribose + ATP = D-ribose 5-phosphate + ADP + H(+) [RHEA:13697]
